Organism: Amborella trichopoda

Inferred computationally, by protein orthology, from the curated rice pathway; names of forms and residue numbers follow that pathway's proteins.

Steps in order:

1. ATP phosphoribosyltransferase
Inputs: PRPP + ATP
Outputs: phosphoribosyl-ATP + PPi
Location: plastid stroma
Catalysed by: LOC18424105, ATP phosphoribosyltransferase activity (EC 2.4.2.17)
Where:
  PRPP = 5-O-phosphono-alpha-D-ribofuranosyl diphosphate
  phosphoribosyl-ATP = 1-(5-phospho-D-ribosyl)-ATP
Next: step 2

2. Phosphoribosyl-ATP pyrophosphatase
Inputs: phosphoribosyl-ATP + H2O
Outputs: PPi + phosphoribosyl-AMP
Location: plastid stroma
Catalysed by: AT-IE, phosphoribosyl-ATP diphosphatase activity (EC 3.6.1.31)
Where:
  phosphoribosyl-AMP = 1-(5-phospho-beta-D-ribosyl)-5'-AMP
Next: step 3

3. Phosphoribosyl-AMP cyclohydrolase
Inputs: phosphoribosyl-AMP + H2O
Outputs: phosphoribosylformiminoAICAR-phosphate
Location: plastid stroma
Catalysed by: AT-IE, phosphoribosyl-AMP cyclohydrolase activity (EC 3.5.4.19)
Where:
  phosphoribosylformiminoAICAR-phosphate = 1-(5-phospho-beta-D-ribosyl)-5-[(5-phospho-beta-D-ribosylamino)methylideneamino]imidazole-4-carboxamide
Next: step 4

4. N-(5'-phospho-D-ribosylformimino)-5-amino-1-(5''-phosphoribosyl)-4- imidazole carboxamide isomerase
Inputs: phosphoribosylformiminoAICAR-phosphate
Outputs: phosphoribulosylformimino-AICAR-P
Location: plastid stroma
Catalysed by: APG10, 1-(5-phosphoribosyl)-5-[(5-phosphoribosylamino)methylideneamino]imidazole-4-carboxamide isomerase activity (EC 5.3.1.16)
Where:
  phosphoribulosylformimino-AICAR-P = 5-[(5-phospho-1-deoxy-D-ribulos-1-ylimino)methylamino]-1-(5-phospho-beta-D-ribosyl)imidazole-4-carboxamide
Next: step 5

5. Imidazoleglycerol phosphate synthase
Inputs: phosphoribulosylformimino-AICAR-P + L-Gln
Outputs: D-erythro-imidazole-glycerol-phosphate + L-Glu + AICAR
Location: plastid stroma
Catalysed by: APG10, pentosyltransferase activity (EC 2.4.2)
Where:
  L-Gln = L-glutamine zwitterion
  D-erythro-imidazole-glycerol-phosphate = D-erythro-1-(imidazol-4-yl)glycerol 3-phosphate
  L-Glu = L-glutamate(1-)
  AICAR = 5-amino-1-(5-phospho-D-ribosyl)imidazole-4-carboxamide(2-)
Next: step 6

6. Imidazoleglycerol-phosphate dehydratase
Inputs: D-erythro-imidazole-glycerol-phosphate
Outputs: imidazole acetol-phosphate + H2O
Location: plastid stroma
Catalysed by: Homologues of imidazoleglycerol-phosphate dehydratase (LOC_OS04G52710.1), imidazoleglycerol-phosphate dehydratase activity (EC 4.2.1.19)
Where:
  imidazole acetol-phosphate = 3-(imidazol-4-yl)-2-oxopropyl dihydrogen phosphate
  Homologues of imidazoleglycerol-phosphate dehydratase (LOC_OS04G52710.1) = any of LOC18424156, LOC18421417
Next: step 7

7. Histidinol-phosphate aminotransferase
Inputs: imidazole acetol-phosphate + L-Glu
Outputs: L-histidinol-phosphate + 2OG
Location: plastid stroma
Catalysed by: LOC18441054, L-histidinol-phosphate:2-oxoglutarate transaminase activity (EC 2.6.1.9)
Where:
  2OG = 2-oxoglutarate(2-)
Next: step 8

8. Histidinol-phosphatase
Inputs: L-histidinol-phosphate + H2O
Outputs: L-histidinol + Pi
Location: plastid stroma
Catalysed by: IMPL2, histidinol-phosphatase activity (EC 3.1.3.15)
Next: step 9

9. Histidinol dehydrogenase
Inputs: L-histidinol + NAD+
Outputs: NADH + L-histidinal
Location: plastid stroma
Catalysed by: HDH, histidinol dehydrogenase activity (EC 1.1.1.23)
Next: step 10

10. Histidinol dehydrogenase
Inputs: NAD+ [plastid stroma] + H2O [plastid stroma] + L-histidinal [plastid stroma]
Outputs: L-His [cytosol] + NADH [plastid stroma]
Catalysed by: HDH [plastid stroma], histidinol dehydrogenase activity (EC 1.1.1.23)
Where:
  L-His = L-histidine zwitterion

Participating genes (8): APG10, AT-IE, HDH, IMPL2, LOC18421417, LOC18424105, LOC18424156, LOC18441054

Name of the pathway: Histidine biosynthesis I
Plant Reactome R-ATR-1119509; GO: L-histidine biosynthetic process (GO:0000105)

Part of: Amino acid biosynthesis